A KEGG organism pathway
Organism: Dendrobium catenatum (Eukaryotes > Plants > Monocots > Orchid family)
Projected from a reference pathway through KEGG orthologs, so not all of it need apply to this organism.

Genes
rpoB (36482783): RNA polymerase beta subunit [K03043; EC 2.7.7.6]
rpoC2 (36482781): RNA polymerase beta'' subunit [K03046; EC 2.7.7.6]
rpoC1 (36482782): RNA polymerase beta' subunit [K03046; EC 2.7.7.6]
rpoA (36482837): RNA polymerase alpha subunit [K03040; EC 2.7.7.6]
110096277: DNA-directed RNA polymerase II subunit RPB2 [K03010; EC 2.7.7.6]
110095028: DNA-directed RNA polymerase II subunit 1 [K03006; EC 2.7.7.6]
110093229: DNA-directed RNA polymerases II, IV and V subunit 3 [K03011]
110108565: DNA-directed RNA polymerases II, IV and V subunit 11 isoform X1 [K03008]
110111783: DNA-directed RNA polymerases IV and V subunit 4-like [K03012]
110111784: DNA-directed RNA polymerases IV and V subunit 4-like [K03012]
110106265: DNA-directed RNA polymerase II subunit 4 isoform X1 [K03012]
110110378: DNA-directed RNA polymerase II subunit RPB7 [K03015]
110096911: DNA-directed RNA polymerases II, IV and V subunit 9A-like [K03017]
110112763: DNA-directed RNA polymerases II, IV and V subunit 9A [K03017]
110105012: DNA-directed RNA polymerases II, IV and V subunit 9A [K03017]
110109355: DNA-directed RNA polymerases II, IV and V subunit 9A [K03017]
110109378: DNA-directed RNA polymerases II, IV and V subunit 9A [K03017]
110115862: DNA-directed RNA polymerases II, IV and V subunit 9A [K03017]
110108131: DNA-directed RNA polymerases II, IV and V subunit 9A-like [K03017]
114580137: DNA-directed RNA polymerases II, IV and V subunit 9A-like [K03017]
110093163: DNA-directed RNA polymerase III subunit 2 [K03021; EC 2.7.7.6]
110102967: DNA-directed RNA polymerase III subunit 1 [K03018; EC 2.7.7.6]
110098977: DNA-directed RNA polymerases I and III subunit rpac1 [K03027]
110101122: uncharacterized protein LOC110101122 [K03026]
110111003: DNA-directed RNA polymerase III subunit RPC5 [K14721]
110105928: DNA-directed RNA polymerase III subunit RPC6 isoform X2 [K03025]
110103321: glutamic acid-rich protein-like [K03024]
110097629: DNA-directed RNA polymerase III subunit rpc8 isoform X1 [K03022]
110107324: uncharacterized protein LOC110107324 isoform X1 [K25304]
110099030: DNA-directed RNA polymerase III subunit RPC10 [K03019]
110112331: DNA-directed RNA polymerase I subunit 1 isoform X1 [K02999; EC 2.7.7.6]
110111395: DNA-directed RNA polymerase I subunit RPA12 [K03000]
110092957: DNA-directed RNA polymerase I subunit rpa49 isoform X1 [K03005]
110100508: DNA-directed RNA polymerase V subunit 5A [K03013]
110111983: DNA-directed RNA polymerases II and IV subunit 5A [K03013]
110094161: DNA-directed RNA polymerases II and IV subunit 5A [K03013]
110098966: DNA-directed RNA polymerases II, IV and V subunit 6A-like [K03014]
110110358: DNA-directed RNA polymerases II, IV and V subunit 6A [K03014]
114578826: DNA-directed RNA polymerases II, IV and V subunit 8B-like [K03016]
110096352: DNA-directed RNA polymerases II, IV and V subunit 12 [K03009]
110116096: DNA-directed RNA polymerase subunit 10-like protein [K03007]
110115883: DNA-directed RNA polymerase subunit 10-like protein [K03007]
110098542: DNA-directed RNA polymerase IV subunit 1 [K16250; EC 2.7.7.6]
110103596: DNA-directed RNA polymerase V subunit 1 isoform X1 [K16251; EC 2.7.7.6]
110111943: DNA-directed RNA polymerase V subunit 7-like [K16253]
110106643: DNA-directed RNA polymerase V subunit 7 [K16253]
110113465: DNA-directed RNA polymerase V subunit 7-like [K16253]
110106671: DNA-directed RNA polymerase V subunit 7-like [K16253]
110095271: DNA-directed RNA polymerase V subunit 7-like [K16253]
110092658: DNA-directed RNA polymerase V subunit 7-like [K16253]
110106672: DNA-directed RNA polymerase V subunit 7-like [K16253]

This pathway is RNA polymerase - Dendrobium catenatum.
KEGG pathway dct03020
Class: Genetic Information Processing > Transcription
